1,4-dihydroxy-2-naphthoate biosynthesis in Castellaniella defragrans 65Phen

Class: Quinol/quinone metabolism. Proteins placed by automatic annotation (unreviewed entries).

Sub-pathway: 1,4-dihydroxy-2-naphthoate from chorismate
Step 6 of 7: 1,4-dihydroxy-2-naphthoyl-CoA synthase (EC 4.1.3.36). Genes: menB (BN940_14031, W8X5J9)
  2-succinylbenzoyl-CoA + H(+) = 1,4-dihydroxy-2-naphthoyl-CoA + H2O [RHEA:26562]
